Gut microbiome atlas model msp_0188: Peptidoglycan biosynthesis
Organism: Erysipelatoclostridium sp1 (metagenomic species pangenome msp_0188)
8 reactions.
The model file names no subsystems; reactions are grouped by the subsystem or pathway that their identifiers have in BiGG, VMH, KEGG or MetaCyc, so a group may be only a fragment of its pathway.

reaction | equation | compartment | EC | gene rule | PMID
rxn03140: UDP-N-acetylmuramoyl-L-alanyl-D-glutamyl-L-lysine:alanyl-D-alanine | ATP + Ala-Ala + UDP-N-acetylmuramoyl-L-alanyl-D-glutamyl-L-lysine -> ADP + Phosphate + H+ + UDP-N-acetylmuramoyl-L-alanyl-D-glutamyl-L-lysyl-D-alanyl-D-alanine | cytosol | 6.3.2.10 | - | -
rxn03141: UDP-N-acetylmuramoyl-L-alanyl-D-glutamyl-L-lysine:alanyl-D-alanine | ATP + Ala-Ala + UDP-N-acetylmuramoyl-L-alanyl-gamma-D-glutamyl-L-lysine -> ADP + Phosphate + H+ + UDPMurAc(oyl-L-Ala-D-gamma-Glu-L-Lys-D-Ala-D-Ala) | cytosol | 6.3.2.10 | - | -
rxn03903: UDPMurAc(oyl-L-Ala-D-gamma-Glu-L-Lys-D-Ala-D-Ala):undecaprenyl- | Undecaprenylphosphate + UDPMurAc(oyl-L-Ala-D-gamma-Glu-L-Lys-D-Ala-D-Ala) <-> UMP + MurAc(oyl-L-Ala-D-gamma-Glu-L-Lys-D-Ala-D-Ala)-diphospho- undecaprenol | cytosol | 2.7.8.13 | - | -
rxn03904: UDPMurAc(oyl-L-Ala-D-gamma-Glu-L-Lys-D-Ala-D-Ala):undecaprenyl- | Undecaprenylphosphate + UDP-N-acetylmuramoyl-L-alanyl-D-glutamyl-6-carboxy-L-lysyl-D-alanyl- D-alanine <-> UMP + Undecaprenyl-diphospho-N-acetylmuramoyl-L-alanyl-D-glutamyl-meso-2-6-diaminopimeloyl-D-alanyl-D-alanine | cytosol | 2.7.8.13 | - | -
rxn03408: UDP-N-acetylglucosamine-N-acetylmuramyl-(pentapeptide)pyrophosphoryl-undecaprenol N-acetylglucosamine transferase | UDP-N-acetylglucosamine + Undecaprenyl-diphospho-N-acetylmuramoyl-L-alanyl-D-glutamyl-meso-2-6-diaminopimeloyl-D-alanyl-D-alanine <-> UDP + Undecaprenyl-diphospho-N-acetylmuramoyl--N-acetylglucosamine-L-ala-D-glu-meso-2-6-diaminopimeloyl-D-ala-D-ala | cytosol | 2.4.1.227 | - | -
rxn03933: UDP-N-acetylglucosamine-N-acetylmuramyl-(pentapeptide)pyrophosphoryl-undecaprenol N-acetylglucosamine transferase | UDP-N-acetylglucosamine + MurAc(oyl-L-Ala-D-gamma-Glu-L-Lys-D-Ala-D-Ala)-diphospho- undecaprenol <-> UDP + Undecaprenyl-diphospho-N-acetylmuramoyl-(N-acetylglucosamine)-L-alanyl-gamma-D-glutamyl-L-lysyl-D-alanyl-D-alanine | cytosol | 2.4.1.227 | - | -
rxn03407: Undecaprenyl-diphospho-N-acetylmuramoyl-(N-acetylglucosamine)- | ATP + NH3 + Undecaprenyl-diphospho-N-acetylmuramoyl-(N-acetylglucosamine)-L-alanyl-gamma-D-glutamyl-L-lysyl-D-alanyl-D-alanine -> ADP + Phosphate + H+ + Undecaprenyl-diphospho-N-acetylmuramoyl-(N-acetylglucosamine)-L-alanyl-D-isoglutaminyl-L-lysyl-D-alanyl-D-alanine | cytosol | 6.3.1.2 | - | -
rxn03901: Undecaprenyl-diphosphate phosphohydrolase | H2O + Bactoprenyl diphosphate -> Phosphate + H+ + Undecaprenylphosphate | cytosol | 3.6.1.27 | - | -